One subsystem of EMBL GEMs Brevundimonas aveniformis DSM 17977, a genome-scale metabolic model of Brevundimonas aveniformis DSM 17977: 3 reactions.
The model file names no subsystems; reactions are grouped by the subsystem or pathway that their identifiers have in BiGG, VMH, KEGG or MetaCyc, so a group may be only a fragment of its pathway.

reaction | equation | compartment | EC | gene rule | PMID
Galactose 1 phosphate uridylyltransferase | Alpha-D-Galactose 1-phosphate + H+ + UTP <=> Diphosphate + UDPgalactose | cytosol | 2.7.7.64 | - | -
Beta-glucuronidase (tryptophanyl) | H2O + Tryptophanyl-beta-D-glucuronide => D-Glucuronate + H+ + L-Tryptophan | cytosol | - | - | -
Glucuronosyltransferase (tryptophanyl) | L-Tryptophan + UDP-D-glucuronate <=> UDP + Tryptophanyl-beta-D-glucuronide | cytosol | - | - | -

Subsystem: Galactose metabolism